# MRPL40
Organism: Homo sapiens

Predicted complexes listed under this subunit:
MRPL46, MRPL40 [hu.MAP2]
MRPL55, MRPL48, MRPL46, MRPL40 [hu.MAP2]